A KEGG organism pathway
Organism: Shewanella baltica OS195 (Prokaryotes > Bacteria > other Gammaproteobacteria > Shewanella)
Projected from a reference pathway through KEGG orthologs, so not all of it need apply to this organism.

Reactions:
- Cyclohexane-1-carboxylate => trans-4-Hydroxycyclohexanecarboxylate. Cyclohexane-1-carboxylate + 2 Reduced ferredoxin + Oxygen + 2 H+ <=> trans-4-Hydroxycyclohexanecarboxylate + 2 Oxidized ferredoxin + H2O (R13327, EC 1.14.15.40). Catalysed by ferredoxin, 2Fe-2S: Sbal195_2497.
- 3-Oxoadipyl-CoA => Succinyl-CoA + Acetyl-CoA. Succinyl-CoA + Acetyl-CoA <=> CoA + 3-Oxoadipyl-CoA (R00829, EC 2.3.1.16). Catalysed by acetyl-CoA acyltransferase: Sbal195_0019, Sbal195_2856.
- 2-Carboxy-2,5-dihydro-5-oxofuran-2-acetate <=> 2-Oxo-2,3-dihydrofuran-5-acetate. 2-Carboxy-2,5-dihydro-5-oxofuran-2-acetate <=> 2-Oxo-2,3-dihydrofuran-5-acetate + CO2 (R03470, EC 4.1.1.44). Catalysed by 4-carboxymuconolactone decarboxylase: Sbal195_0089, Sbal195_0681.
- 3-Hydroxypimeloyl-CoA => 3-Oxopimeloyl-CoA. 3-Hydroxypimeloyl-CoA + NAD+ <=> 3-Oxopimeloyl-CoA + NADH + H+ (R05305, EC 1.1.1.35). Catalysed by 3-hydroxyacyl-CoA dehydrogenase / enoyl-CoA hydratase / 3-hydroxybutyryl-CoA epimerase: Sbal195_2855; 3-hydroxyacyl-CoA dehydrogenase / enoyl-CoA hydratase / 3-hydroxybutyryl-CoA epimerase / enoyl-CoA isomerase: Sbal195_0020.
- 3-Oxopimeloyl-CoA => Glutaryl-CoA. 3-Oxopimeloyl-CoA + CoA <=> Glutaryl-CoA + Acetyl-CoA (R05586, EC 2.3.1.16). Catalysed by acetyl-CoA acyltransferase: Sbal195_0019, Sbal195_2856.
- Crotonoyl-CoA => (S)-3-Hydroxybutanoyl-CoA. (S)-3-Hydroxybutanoyl-CoA <=> Crotonoyl-CoA + H2O (R03026, EC 4.2.1.17). Catalysed by 3-hydroxyacyl-CoA dehydrogenase / enoyl-CoA hydratase / 3-hydroxybutyryl-CoA epimerase: Sbal195_2855; 3-hydroxyacyl-CoA dehydrogenase / enoyl-CoA hydratase / 3-hydroxybutyryl-CoA epimerase / enoyl-CoA isomerase: Sbal195_0020.
- Acetoacetyl-CoA => Acetyl-CoA. 2 Acetyl-CoA <=> CoA + Acetoacetyl-CoA (R00238, EC 2.3.1.16, 2.3.1.9). Catalysed by acetyl-CoA C-acetyltransferase: Sbal195_1525; acetyl-CoA acyltransferase: Sbal195_0019, Sbal195_2856.
- Glutaconyl-1-CoA => Crotonoyl-CoA. Glutaconyl-1-CoA <=> Crotonoyl-CoA + CO2 (R03028, EC 1.3.8.6, 7.2.4.5). Catalysed by carboxybiotin decarboxylase: Sbal195_1127.

Compounds on the reference map, across all species:
Pyruvate; Acetyl-CoA; Oxaloacetate; Acetaldehyde; Catechol; Succinyl-CoA; Phenol; 4-Hydroxybenzoate; Benzoate; 2,3-Dihydroxybenzoate; 3,4-Dihydroxybenzoate; Acetoacetyl-CoA; Benzoyl-CoA; Glutaryl-CoA; Hydroquinone; 3-Hydroxybenzoate; 2-Hydroxy-2,4-pentadienoate; 2,5-Dihydroxybenzoate; 2-Hydroxymuconate semialdehyde; 3-Oxoadipate; Crotonoyl-CoA; Pimeloyl-CoA; (S)-3-Hydroxybutanoyl-CoA; 3-Carboxy-cis,cis-muconate; 2-Carboxy-2,5-dihydro-5-oxofuran-2-acetate; Benzene; Resorcinol; 2-Maleylacetate; 3-Oxoadipyl-CoA; Glutaconyl-1-CoA; cis,cis-Muconate; 2-Hydroxymuconate; 4-Methoxybenzoate; Benzene-1,2,4-triol; 4-Hydroxybenzoyl-CoA; gamma-Oxalocrotonate; 2-Oxo-2,3-dihydrofuran-5-acetate; 4-Hydroxy-2-oxopentanoate; 2-Pyrone-4,6-dicarboxylate; 3-Hydroxy-cis,cis-muconate; cis-1,2-Dihydrobenzene-1,2-diol; 4-Carboxy-4-hydroxy-2-oxoadipate; (1E,3E)-4-Hydroxybuta-1,3-diene-1,2,4-tricarboxylate; (1E)-4-Oxobut-1-ene-1,2,4-tricarboxylate; 3-Carboxy-2-hydroxymuconate semialdehyde; 4-Carboxy-2-hydroxymuconate semialdehyde; 3-Carboxy-2,5-dihydro-5-oxofuran-2-acetate; 2-Hydroxy-2-hydropyrone-4,6-dicarboxylate; Parapyruvate; 4-Methylene-2-oxoglutarate; (1R,6S)-1,6-Dihydroxycyclohexa-2,4-diene-1-carboxylate; Cyclohexa-1,5-diene-1-carbonyl-CoA; 2-Aminobenzenesulfonate; 3-Sulfocatechol; 3-Hydroxypimeloyl-CoA; 3-Oxopimeloyl-CoA; 6-Carboxyhex-2-enoyl-CoA; 6-Hydroxycyclohex-1-ene-1-carbonyl-CoA; Cyclohexa-2,5-diene-1-carbonyl-CoA; Cyclohexa-1,4-diene-1-carbonyl-CoA; Cyclohex-1-ene-1-carbonyl-CoA; 2-Hydroxycyclohexane-1-carbonyl-CoA; 2-Oxocyclohexane-1-carbonyl-CoA; 6-Oxocyclohex-1-ene-1-carbonyl-CoA; Cyclohexane-1-carboxylate; Cyclohexane-1-carbonyl-CoA; 5-Carboxy-2-pentenoyl-CoA; (S)-5-Oxo-2,5-dihydrofuran-2-acetate; 3,4-Didehydroadipyl-CoA; 3,4-Didehydroadipyl-CoA semialdehyde; 2,3-Epoxy-2,3-dihydrobenzoyl-CoA; 2,6-Dihydroxybenzoate

The pathway described above: Benzoate degradation - Shewanella baltica OS195
KEGG pathway sbn00362
Class: Metabolism > Xenobiotics biodegradation and metabolism
